Benzoate degradation - Corynebacterium falsenii
KEGG pathway cfn00362
Organism: Corynebacterium falsenii (Prokaryotes > Bacteria > Actinomycetota > Corynebacterium)
Projected from a reference pathway through KEGG orthologs, so not all of it need apply to this organism.
Class: Metabolism > Xenobiotics biodegradation and metabolism

[Reactions]
- 2-Carboxy-2,5-dihydro-5-oxofuran-2-acetate <=> 2-Oxo-2,3-dihydrofuran-5-acetate. 2-Carboxy-2,5-dihydro-5-oxofuran-2-acetate <=> 2-Oxo-2,3-dihydrofuran-5-acetate + CO2 (R03470, EC 4.1.1.44). Catalysed by 4-carboxymuconolactone decarboxylase: CFAL_06800.
- 3-Hydroxypimeloyl-CoA => 3-Oxopimeloyl-CoA. 3-Hydroxypimeloyl-CoA + NAD+ <=> 3-Oxopimeloyl-CoA + NADH + H+ (R05305, EC 1.1.1.35). Catalysed by 3-hydroxyacyl-CoA dehydrogenase / enoyl-CoA hydratase / 3-hydroxybutyryl-CoA epimerase: CFAL_00985.
- Glutaryl-CoA => Crotonoyl-CoA. Glutaryl-CoA + Electron-transferring flavoprotein <=> Crotonoyl-CoA + Reduced electron-transferring flavoprotein + CO2 (R02488, EC 1.3.8.6). Catalysed by glutaryl-CoA dehydrogenase: CFAL_01155.
- Crotonoyl-CoA => (S)-3-Hydroxybutanoyl-CoA. (S)-3-Hydroxybutanoyl-CoA <=> Crotonoyl-CoA + H2O (R03026, EC 4.2.1.17). Catalysed by enoyl-CoA hydratase: CFAL_02385; 3-hydroxyacyl-CoA dehydrogenase / enoyl-CoA hydratase / 3-hydroxybutyryl-CoA epimerase: CFAL_00985.
- (S)-3-Hydroxybutanoyl-CoA => Acetoacetyl-CoA. (S)-3-Hydroxybutanoyl-CoA + NADP+ <=> Acetoacetyl-CoA + NADPH + H+ (R01976, EC 1.1.1.157). Catalysed by 3-hydroxybutyryl-CoA dehydrogenase: CFAL_02100, CFAL_03425, CFAL_10730.
- Acetoacetyl-CoA => Acetyl-CoA. 2 Acetyl-CoA <=> CoA + Acetoacetyl-CoA (R00238, EC 2.3.1.9). Catalysed by acetyl-CoA C-acetyltransferase: CFAL_00990, CFAL_04750, CFAL_08665.

[Compounds on the reference map, across all species]
Pyruvate; Acetyl-CoA; Oxaloacetate; Acetaldehyde; Catechol; Succinyl-CoA; Phenol; 4-Hydroxybenzoate; Benzoate; 2,3-Dihydroxybenzoate; 3,4-Dihydroxybenzoate; Acetoacetyl-CoA; Benzoyl-CoA; Glutaryl-CoA; Hydroquinone; 3-Hydroxybenzoate; 2-Hydroxy-2,4-pentadienoate; 2,5-Dihydroxybenzoate; 2-Hydroxymuconate semialdehyde; 3-Oxoadipate; Crotonoyl-CoA; Pimeloyl-CoA; (S)-3-Hydroxybutanoyl-CoA; 3-Carboxy-cis,cis-muconate; 2-Carboxy-2,5-dihydro-5-oxofuran-2-acetate; Benzene; Resorcinol; 2-Maleylacetate; 3-Oxoadipyl-CoA; Glutaconyl-1-CoA; cis,cis-Muconate; 2-Hydroxymuconate; 4-Methoxybenzoate; Benzene-1,2,4-triol; 4-Hydroxybenzoyl-CoA; gamma-Oxalocrotonate; 2-Oxo-2,3-dihydrofuran-5-acetate; 4-Hydroxy-2-oxopentanoate; 2-Pyrone-4,6-dicarboxylate; 3-Hydroxy-cis,cis-muconate; 4-Oxocyclohexanecarboxylate; cis-1,2-Dihydrobenzene-1,2-diol; 4-Carboxy-4-hydroxy-2-oxoadipate; (1E,3E)-4-Hydroxybuta-1,3-diene-1,2,4-tricarboxylate; trans-4-Hydroxycyclohexanecarboxylate; (1E)-4-Oxobut-1-ene-1,2,4-tricarboxylate; 3-Carboxy-2-hydroxymuconate semialdehyde; 4-Carboxy-2-hydroxymuconate semialdehyde; 3-Carboxy-2,5-dihydro-5-oxofuran-2-acetate; 2-Hydroxy-2-hydropyrone-4,6-dicarboxylate; Parapyruvate; 4-Methylene-2-oxoglutarate; (1R,6S)-1,6-Dihydroxycyclohexa-2,4-diene-1-carboxylate; Cyclohexa-1,5-diene-1-carbonyl-CoA; 2-Aminobenzenesulfonate; 3-Sulfocatechol; 3-Hydroxypimeloyl-CoA; 3-Oxopimeloyl-CoA; 6-Carboxyhex-2-enoyl-CoA; 6-Hydroxycyclohex-1-ene-1-carbonyl-CoA; Cyclohexa-2,5-diene-1-carbonyl-CoA; Cyclohexa-1,4-diene-1-carbonyl-CoA; Cyclohex-1-ene-1-carbonyl-CoA; 2-Hydroxycyclohexane-1-carbonyl-CoA; 2-Oxocyclohexane-1-carbonyl-CoA; 6-Oxocyclohex-1-ene-1-carbonyl-CoA; Cyclohexane-1-carboxylate; Cyclohexane-1-carbonyl-CoA; 5-Carboxy-2-pentenoyl-CoA; (S)-5-Oxo-2,5-dihydrofuran-2-acetate; 3,4-Didehydroadipyl-CoA; 3,4-Didehydroadipyl-CoA semialdehyde; 2,3-Epoxy-2,3-dihydrobenzoyl-CoA; 2,6-Dihydroxybenzoate; cis-4-Hydroxycyclohexane-1-carboxylate; 4-Oxocyclohex-2-ene-1-carboxylate; 4-Oxocyclohex-2,5-dienecarboxylate

[Related pathways]
- Glycolysis / Gluconeogenesis; Citrate cycle (TCA cycle); Tyrosine metabolism; Phenylalanine metabolism; Aminobenzoate degradation; Folate biosynthesis
